Organism: Chenopodium quinoa
Source: MapMan bin assignment (MapMan store resource 546)

Protein kinase (4):
aur62009215-ra, aur62011051-ra, aur62033427-ra, aur62040214-ra

Protein kinase (8):
aur62041966-ra, aur62032056-ra, aur62022196-ra, aur62000036-ra, aur62019206-ra, aur62032689-ra, aur62009239-ra, aur62031901-ra

Protein kinase (2):
aur62000466-ra, aur62006807-ra

MapMan bin: Chromatin organisation > post-translational histone modification > histone phosphorylation
Identifier: 12.3.3
Parent bin: Chromatin organisation > post-translational histone modification
Child terms with annotated genes: Chromatin organisation > post-translational histone modification > histone phosphorylation > protein kinase (AURORA) (4); Chromatin organisation > post-translational histone modification > histone phosphorylation > protein kinase (MLK) (8); Chromatin organisation > post-translational histone modification > histone phosphorylation > protein kinase (Haspin) (2)
